Mycobactin biosynthesis in Arthrobacter woluwensis

Class: Siderophore biosynthesis. Proteins placed by automatic annotation (unreviewed entries).

Other members. Genes: SAMN04489745_2437 (A0A1H4R0J1), SAMN04489745_3434 (A0A1H4W6X9)
